Vitamin B6 metabolism - Oceanobacillus oncorhynchi
KEGG pathway oon00750
Organism: Oceanobacillus oncorhynchi (Prokaryotes > Bacteria > Bacilli > Oceanobacillus)
The steps and any description are KEGG's general ones. This genome's genes are matched to them by orthology.
Class: Metabolism > Metabolism of cofactors and vitamins

Reactions
- O-Phospho-4-hydroxy-L-threonine => 2-Amino-3-oxo-4-phosphonooxybutyrate. O-Phospho-4-hydroxy-L-threonine + NAD+ <=> 2-Amino-3-oxo-4-phosphonooxybutyrate + NADH + H+ (R05681, EC 1.1.1.262). Catalysed by 4-hydroxythreonine-4-phosphate dehydrogenase: NP440_01400.
- 2-Amino-3-oxo-4-phosphonooxybutyrate => 3-Amino-2-oxopropyl phosphate. 2-Amino-3-oxo-4-phosphonooxybutyrate <=> 3-Amino-2-oxopropyl phosphate + CO2 (R07406, EC 1.1.1.262). Catalysed by 4-hydroxythreonine-4-phosphate dehydrogenase: NP440_01400.
- D-Ribose 5-phosphate + D-Glyceraldehyde 3-phosphate + L-Glutamine => Pyridoxal phosphate. D-Ribose 5-phosphate + D-Glyceraldehyde 3-phosphate + L-Glutamine <=> Pyridoxal phosphate + L-Glutamate + 3 H2O + Orthophosphate (R10089, EC 4.3.3.6). Catalysed by pyridoxal 5'-phosphate synthase pdxS subunit: pdxS (NP440_18550); pyridoxal 5'-phosphate synthase pdxT subunit: pdxT (NP440_18545).
- O-Phospho-4-hydroxy-L-threonine => 4-Hydroxy-L-threonine. O-Phospho-4-hydroxy-L-threonine + H2O <=> 4-Hydroxy-L-threonine + Orthophosphate (R05086, EC 4.2.3.1). Catalysed by threonine synthase: thrC (NP440_04635).
- Pyridoxal => Pyridoxal phosphate. ATP + Pyridoxal <=> ADP + Pyridoxal phosphate (R00174, EC 2.7.1.35). Catalysed by pyridoxine kinase: pdxK (NP440_10550).
- Pyridoxine => Pyridoxine phosphate. ATP + Pyridoxine <=> ADP + Pyridoxine phosphate (R01909, EC 2.7.1.35). Catalysed by pyridoxine kinase: pdxK.
- Pyridoxamine => Pyridoxamine phosphate. ATP + Pyridoxamine <=> ADP + Pyridoxamine phosphate (R02493, EC 2.7.1.35). Catalysed by pyridoxine kinase: pdxK.

Modules complete in this genome
- Pyridoxal phosphate biosynthesis, R5P + glyceraldehyde-3P + glutamine => pyridoxal-P (M00916)
